Organism: Pseudomonas saudiphocaensis. Proteins placed by automatic annotation (unreviewed entries).

Member: cysteine desulfurase (EC 2.8.1.7). Genes: iscS (BN1079_01317, A0A078LNE4)
  (sulfur carrier)-H + L-cysteine = (sulfur carrier)-SH + L-alanine [RHEA:43892]

Pathway: iron-sulfur cluster biosynthesis (cofactor biosynthesis) in Pseudomonas saudiphocaensis.
